Fatty acid degradation - Apteryx mantelli mantelli (North Island brown kiwi)
KEGG pathway aam00071
Organism: Apteryx mantelli mantelli (North Island brown kiwi) (Eukaryotes > Animals > Birds > Palaeognathae)
The steps and any description are KEGG's general ones. This genome's genes are matched to them by orthology.
Class: Metabolism > Lipid metabolism

beta-Oxidation (module M00087, complete in this genome)
Step 1: Palmitoyl-CoA => trans-Hexadec-2-enoyl-CoA. Palmitoyl-CoA + FAD <=> trans-Hexadec-2-enoyl-CoA + FADH2 (R01279, EC 1.3.3.6, 1.3.8.7, 1.3.8.8, 1.3.8.9). Catalysed by acyl-CoA oxidase: ACOX1 (106483845), ACOX3 (106498739); acyl-CoA dehydrogenase: ACADM (106486529); long-chain-acyl-CoA dehydrogenase: ACADL (106492331); very long chain acyl-CoA dehydrogenase: ACADVL (106485823).
Step 2: trans-Hexadec-2-enoyl-CoA <=> (S)-3-Hydroxyhexadecanoyl-CoA. (S)-3-Hydroxyhexadecanoyl-CoA <=> trans-Hexadec-2-enoyl-CoA + H2O (R04738, EC 4.2.1.17). Catalysed by enoyl-CoA hydratase: ECHS1 (106495293); enoyl-CoA hydratase / 3-hydroxyacyl-CoA dehydrogenase / 3,2-trans-enoyl-CoA isomerase: EHHADH (106493091); enoyl-CoA hydratase / long-chain 3-hydroxyacyl-CoA dehydrogenase: HADHA (106499621).
Step 3: (S)-3-Hydroxyhexadecanoyl-CoA <=> 3-Oxopalmitoyl-CoA. (S)-3-Hydroxyhexadecanoyl-CoA + NAD+ <=> 3-Oxopalmitoyl-CoA + NADH + H+ (R04737, EC 1.1.1.211, 1.1.1.35). Catalysed by 3-hydroxyacyl-CoA dehydrogenase: HADH (106491832); enoyl-CoA hydratase / 3-hydroxyacyl-CoA dehydrogenase / 3,2-trans-enoyl-CoA isomerase: EHHADH; enoyl-CoA hydratase / long-chain 3-hydroxyacyl-CoA dehydrogenase: HADHA.
Step 4: 3-Oxopalmitoyl-CoA <=> Tetradecanoyl-CoA + Acetyl-CoA. Tetradecanoyl-CoA + Acetyl-CoA <=> CoA + 3-Oxopalmitoyl-CoA (R03991, EC 2.3.1.16). Catalysed by acetyl-CoA acyltransferase 2: ACAA2 (106487890); acetyl-CoA acyltransferase: HADHB (106499628); acetyl-CoA acyltransferase 1: ACAA1 (106494846).
Step 5: Tetradecanoyl-CoA => trans-Tetradec-2-enoyl-CoA. Tetradecanoyl-CoA + FAD <=> trans-Tetradec-2-enoyl-CoA + FADH2 (R03990, EC 1.3.3.6, 1.3.8.7, 1.3.8.8, 1.3.8.9). Catalysed by acyl-CoA oxidase: ACOX1, ACOX3; acyl-CoA dehydrogenase: ACADM; long-chain-acyl-CoA dehydrogenase: ACADL; very long chain acyl-CoA dehydrogenase: ACADVL.
Step 6: trans-Tetradec-2-enoyl-CoA <=> (S)-3-Hydroxytetradecanoyl-CoA. (S)-3-Hydroxytetradecanoyl-CoA <=> trans-Tetradec-2-enoyl-CoA + H2O (R04740, EC 4.2.1.17). Catalysed by enoyl-CoA hydratase: ECHS1; enoyl-CoA hydratase / 3-hydroxyacyl-CoA dehydrogenase / 3,2-trans-enoyl-CoA isomerase: EHHADH; enoyl-CoA hydratase / long-chain 3-hydroxyacyl-CoA dehydrogenase: HADHA.
Step 7: (S)-3-Hydroxytetradecanoyl-CoA <=> 3-Oxotetradecanoyl-CoA. (S)-3-Hydroxytetradecanoyl-CoA + NAD+ <=> 3-Oxotetradecanoyl-CoA + NADH (R04739, EC 1.1.1.211, 1.1.1.35). Catalysed by 3-hydroxyacyl-CoA dehydrogenase: HADH; enoyl-CoA hydratase / 3-hydroxyacyl-CoA dehydrogenase / 3,2-trans-enoyl-CoA isomerase: EHHADH; enoyl-CoA hydratase / long-chain 3-hydroxyacyl-CoA dehydrogenase: HADHA.
Step 8: 3-Oxotetradecanoyl-CoA <=> Lauroyl-CoA + Acetyl-CoA. Lauroyl-CoA + Acetyl-CoA <=> CoA + 3-Oxotetradecanoyl-CoA (R03858, EC 2.3.1.16). Catalysed by acetyl-CoA acyltransferase 2: ACAA2; acetyl-CoA acyltransferase: HADHB; acetyl-CoA acyltransferase 1: ACAA1.
Step 9: Lauroyl-CoA => 2-trans-Dodecenoyl-CoA. Lauroyl-CoA + FAD <=> 2-trans-Dodecenoyl-CoA + FADH2 (R03857, EC 1.3.3.6, 1.3.8.7, 1.3.8.8). Catalysed by acyl-CoA oxidase: ACOX1, ACOX3; acyl-CoA dehydrogenase: ACADM; long-chain-acyl-CoA dehydrogenase: ACADL.
Step 10: 2-trans-Dodecenoyl-CoA <=> (S)-3-Hydroxydodecanoyl-CoA. (S)-3-Hydroxydodecanoyl-CoA <=> 2-trans-Dodecenoyl-CoA + H2O (R04170, EC 4.2.1.17). Catalysed by enoyl-CoA hydratase: ECHS1; enoyl-CoA hydratase / 3-hydroxyacyl-CoA dehydrogenase / 3,2-trans-enoyl-CoA isomerase: EHHADH; enoyl-CoA hydratase / long-chain 3-hydroxyacyl-CoA dehydrogenase: HADHA.
Step 11: (S)-3-Hydroxydodecanoyl-CoA <=> 3-Oxododecanoyl-CoA. (S)-3-Hydroxydodecanoyl-CoA + NAD+ <=> 3-Oxododecanoyl-CoA + NADH + H+ (R04741, EC 1.1.1.211, 1.1.1.35). Catalysed by 3-hydroxyacyl-CoA dehydrogenase: HADH; enoyl-CoA hydratase / 3-hydroxyacyl-CoA dehydrogenase / 3,2-trans-enoyl-CoA isomerase: EHHADH; enoyl-CoA hydratase / long-chain 3-hydroxyacyl-CoA dehydrogenase: HADHA.
Step 12: 3-Oxododecanoyl-CoA <=> Decanoyl-CoA + Acetyl-CoA. Decanoyl-CoA + Acetyl-CoA <=> CoA + 3-Oxododecanoyl-CoA (R04742, EC 2.3.1.16). Catalysed by acetyl-CoA acyltransferase 2: ACAA2; acetyl-CoA acyltransferase: HADHB; acetyl-CoA acyltransferase 1: ACAA1.
Step 13: Decanoyl-CoA => trans-Dec-2-enoyl-CoA. Decanoyl-CoA + FAD <=> trans-Dec-2-enoyl-CoA + FADH2 (R04754, EC 1.3.3.6, 1.3.8.7, 1.3.8.8). Catalysed by acyl-CoA oxidase: ACOX1, ACOX3; acyl-CoA dehydrogenase: ACADM; long-chain-acyl-CoA dehydrogenase: ACADL.
Step 14: trans-Dec-2-enoyl-CoA <=> (S)-Hydroxydecanoyl-CoA. (S)-Hydroxydecanoyl-CoA <=> trans-Dec-2-enoyl-CoA + H2O (R04744, EC 4.2.1.17). Catalysed by enoyl-CoA hydratase: ECHS1; enoyl-CoA hydratase / 3-hydroxyacyl-CoA dehydrogenase / 3,2-trans-enoyl-CoA isomerase: EHHADH; enoyl-CoA hydratase / long-chain 3-hydroxyacyl-CoA dehydrogenase: HADHA.
Step 15: (S)-Hydroxydecanoyl-CoA <=> 3-Oxodecanoyl-CoA. (S)-Hydroxydecanoyl-CoA + NAD+ <=> 3-Oxodecanoyl-CoA + NADH + H+ (R04743, EC 1.1.1.211, 1.1.1.35). Catalysed by 3-hydroxyacyl-CoA dehydrogenase: HADH; enoyl-CoA hydratase / 3-hydroxyacyl-CoA dehydrogenase / 3,2-trans-enoyl-CoA isomerase: EHHADH; enoyl-CoA hydratase / long-chain 3-hydroxyacyl-CoA dehydrogenase: HADHA.
Step 16: 3-Oxodecanoyl-CoA <=> Octanoyl-CoA + Acetyl-CoA. Octanoyl-CoA + Acetyl-CoA <=> CoA + 3-Oxodecanoyl-CoA (R03778, EC 2.3.1.16). Catalysed by acetyl-CoA acyltransferase 2: ACAA2; acetyl-CoA acyltransferase: HADHB; acetyl-CoA acyltransferase 1: ACAA1.
Step 17: Octanoyl-CoA => trans-Oct-2-enoyl-CoA. Octanoyl-CoA + FAD <=> trans-Oct-2-enoyl-CoA + FADH2 (R03777, EC 1.3.3.6, 1.3.8.7, 1.3.8.8). Catalysed by acyl-CoA oxidase: ACOX1, ACOX3; acyl-CoA dehydrogenase: ACADM; long-chain-acyl-CoA dehydrogenase: ACADL.
Step 18: trans-Oct-2-enoyl-CoA <=> (S)-3-Hydroxyoctanoyl-CoA. (S)-3-Hydroxyoctanoyl-CoA <=> trans-Oct-2-enoyl-CoA + H2O (R04746, EC 4.2.1.17). Catalysed by enoyl-CoA hydratase: ECHS1; enoyl-CoA hydratase / 3-hydroxyacyl-CoA dehydrogenase / 3,2-trans-enoyl-CoA isomerase: EHHADH; enoyl-CoA hydratase / long-chain 3-hydroxyacyl-CoA dehydrogenase: HADHA.
Step 19: (S)-3-Hydroxyoctanoyl-CoA <=> 3-Oxooctanoyl-CoA. (S)-3-Hydroxyoctanoyl-CoA + NAD+ <=> 3-Oxooctanoyl-CoA + NADH + H+ (R04745, EC 1.1.1.211, 1.1.1.35). Catalysed by 3-hydroxyacyl-CoA dehydrogenase: HADH; enoyl-CoA hydratase / 3-hydroxyacyl-CoA dehydrogenase / 3,2-trans-enoyl-CoA isomerase: EHHADH; enoyl-CoA hydratase / long-chain 3-hydroxyacyl-CoA dehydrogenase: HADHA.
Step 20: 3-Oxooctanoyl-CoA <=> Hexanoyl-CoA + Acetyl-CoA. Hexanoyl-CoA + Acetyl-CoA <=> CoA + 3-Oxooctanoyl-CoA (R04747, EC 2.3.1.16). Catalysed by acetyl-CoA acyltransferase 2: ACAA2; acetyl-CoA acyltransferase: HADHB; acetyl-CoA acyltransferase 1: ACAA1.
Step 21: Hexanoyl-CoA => trans-Hex-2-enoyl-CoA. Hexanoyl-CoA + FAD <=> trans-Hex-2-enoyl-CoA + FADH2 (R04751, EC 1.3.3.6, 1.3.8.1, 1.3.8.5, 1.3.8.7, 1.3.8.8). Catalysed by acyl-CoA oxidase: ACOX1, ACOX3; butyryl-CoA dehydrogenase: ACADS (106486315); acyl-CoA dehydrogenase: ACADM; long-chain-acyl-CoA dehydrogenase: ACADL; short-chain 2-methylacyl-CoA dehydrogenase: ACADSB (106494200).
Step 22: trans-Hex-2-enoyl-CoA <=> (S)-Hydroxyhexanoyl-CoA. (S)-Hydroxyhexanoyl-CoA <=> trans-Hex-2-enoyl-CoA + H2O (R04749, EC 4.2.1.17). Catalysed by enoyl-CoA hydratase: ECHS1; enoyl-CoA hydratase / 3-hydroxyacyl-CoA dehydrogenase / 3,2-trans-enoyl-CoA isomerase: EHHADH; enoyl-CoA hydratase / long-chain 3-hydroxyacyl-CoA dehydrogenase: HADHA.
Step 23: (S)-Hydroxyhexanoyl-CoA <=> 3-Oxohexanoyl-CoA. (S)-Hydroxyhexanoyl-CoA + NAD+ <=> 3-Oxohexanoyl-CoA + NADH + H+ (R04748, EC 1.1.1.211, 1.1.1.35). Catalysed by 3-hydroxyacyl-CoA dehydrogenase: HADH; enoyl-CoA hydratase / 3-hydroxyacyl-CoA dehydrogenase / 3,2-trans-enoyl-CoA isomerase: EHHADH; enoyl-CoA hydratase / long-chain 3-hydroxyacyl-CoA dehydrogenase: HADHA.
Step 24: 3-Oxohexanoyl-CoA <=> Butanoyl-CoA + Acetyl-CoA. Acetyl-CoA + Butanoyl-CoA <=> CoA + 3-Oxohexanoyl-CoA (R01177, EC 2.3.1.16, 2.3.1.9). Catalysed by acetyl-CoA C-acetyltransferase: ACAT2 (106486771), ACAT1 (106493479); acetyl-CoA acyltransferase 2: ACAA2; acetyl-CoA acyltransferase: HADHB; acetyl-CoA acyltransferase 1: ACAA1.
Step 25: Butanoyl-CoA => Crotonoyl-CoA. Butanoyl-CoA + FAD <=> FADH2 + Crotonoyl-CoA (R01175, EC 1.3.3.6, 1.3.8.1, 1.3.8.7). Catalysed by acyl-CoA oxidase: ACOX1, ACOX3; butyryl-CoA dehydrogenase: ACADS; acyl-CoA dehydrogenase: ACADM; short-chain 2-methylacyl-CoA dehydrogenase: ACADSB.
Step 26: Crotonoyl-CoA <=> (S)-3-Hydroxybutanoyl-CoA. (S)-3-Hydroxybutanoyl-CoA <=> Crotonoyl-CoA + H2O (R03026, EC 4.2.1.17). Catalysed by enoyl-CoA hydratase: ECHS1; enoyl-CoA hydratase / 3-hydroxyacyl-CoA dehydrogenase / 3,2-trans-enoyl-CoA isomerase: EHHADH; enoyl-CoA hydratase / long-chain 3-hydroxyacyl-CoA dehydrogenase: HADHA.
Step 27: (S)-3-Hydroxybutanoyl-CoA <=> Acetoacetyl-CoA. (S)-3-Hydroxybutanoyl-CoA + NAD+ <=> Acetoacetyl-CoA + NADH + H+ (R01975, EC 1.1.1.35). Catalysed by 3-hydroxyacyl-CoA dehydrogenase: HADH; enoyl-CoA hydratase / 3-hydroxyacyl-CoA dehydrogenase / 3,2-trans-enoyl-CoA isomerase: EHHADH.
Step 28: Acetoacetyl-CoA <=> Acetyl-CoA. 2 Acetyl-CoA <=> CoA + Acetoacetyl-CoA (R00238, EC 2.3.1.16, 2.3.1.9). Catalysed by acetyl-CoA C-acetyltransferase: ACAT2, ACAT1; acetyl-CoA acyltransferase 2: ACAA2; acetyl-CoA acyltransferase: HADHB; acetyl-CoA acyltransferase 1: ACAA1.

Further reactions
  Hexadecanoic acid <=> Palmitoyl-CoA. ATP + Hexadecanoic acid + CoA <=> AMP + Palmitoyl-CoA + Diphosphate (R01280, EC 6.2.1.3). Catalysed by long-chain-fatty-acid---CoA ligase: ACSL4 (106482659), ACSL5 (106483730), ACSL1 (106484044), ACSL3 (106485894), ACSL6 (106487255); long-chain-fatty-acid---CoA ligase: ACSBG2 (106491133), ACSBG1 (106496512).
  L-Palmitoylcarnitine => Palmitoyl-CoA. Palmitoyl-CoA + L-Carnitine <=> CoA + L-Palmitoylcarnitine (R01923, EC 2.3.1.21). Catalysed by carnitine O-palmitoyltransferase 1, liver isoform: CPT1A (106482194); carnitine O-palmitoyltransferase 2: CPT2 (106491073).
  cis,cis-3,6-Dodecadienoyl-CoA <=> trans,cis-Lauro-2,6-dienoyl-CoA (R04756, EC 5.3.3.8). Catalysed by enoyl-CoA hydratase / 3-hydroxyacyl-CoA dehydrogenase / 3,2-trans-enoyl-CoA isomerase: EHHADH; Delta3-Delta2-enoyl-CoA isomerase: ECI1 (106482336); Delta3-Delta2-enoyl-CoA isomerase: ECI2 (106483892).
  Primary alcohol <=> Aldehyde. Primary alcohol + NAD+ <=> Aldehyde + NADH + H+ (R00623, EC 1.1.1.1). Catalysed by S-(hydroxymethyl)glutathione dehydrogenase / alcohol dehydrogenase: 106491822; alcohol dehydrogenase 1/7: 106491944, 106491945.
  Aldehyde <=> Fatty acid. Aldehyde + NAD+ + H2O <=> Fatty acid + NADH + H+ (R00631, EC 1.2.1.3). Catalysed by aldehyde dehydrogenase (NAD+): ALDH2 (106492974), 106496029, 106496042; aldehyde dehydrogenase family 9 member A1: ALDH9A1 (106494013).

Compounds on the reference map, across all species
CoA; Acetyl-CoA; Aldehyde; Butanoyl-CoA; Palmitoyl-CoA; Fatty acid; Primary alcohol; Acyl-carrier protein; Hexadecanoic acid; Acetoacetyl-CoA; Reduced rubredoxin; Oxidized rubredoxin; Glutarate; Hexadecanal; Glutaryl-CoA; Long-chain fatty acid; 1-Hexadecanol; Crotonoyl-CoA; (S)-3-Hydroxybutanoyl-CoA; Alkane; Lauroyl-CoA; Octanoyl-CoA; Tetradecanoyl-CoA; L-Palmitoylcarnitine; 2-trans-Dodecenoyl-CoA; omega-Hydroxy fatty acid; (R)-3-Hydroxybutanoyl-CoA; alpha-Hydroxy fatty acid; (S)-3-Hydroxyhexadecanoyl-CoA; 3-Oxopalmitoyl-CoA; (S)-3-Hydroxytetradecanoyl-CoA; 3-Oxotetradecanoyl-CoA; (S)-3-Hydroxydodecanoyl-CoA; 3-Oxododecanoyl-CoA; (S)-Hydroxydecanoyl-CoA; 3-Oxodecanoyl-CoA; (S)-3-Hydroxyoctanoyl-CoA; 3-Oxooctanoyl-CoA; (S)-Hydroxyhexanoyl-CoA; 3-Oxohexanoyl-CoA; Hexanoyl-CoA; trans-Hex-2-enoyl-CoA; trans-Hexadec-2-enoyl-CoA; trans-Tetradec-2-enoyl-CoA; Decanoyl-CoA; trans-Dec-2-enoyl-CoA; trans-Oct-2-enoyl-CoA; trans,cis-Lauro-2,6-dienoyl-CoA; cis,cis-3,6-Dodecadienoyl-CoA; Long-chain acyl-[acyl-carrier protein]

Modules complete in this genome
  beta-Oxidation, acyl-CoA synthesis (M00086)
  beta-Oxidation (M00087)

Related pathways
  Citrate cycle (TCA cycle); Fatty acid biosynthesis; Fatty acid elongation; Glycerolipid metabolism; Glyoxylate and dicarboxylate metabolism; Butanoate metabolism
